Organism: Stakelama pacifica. Proteins placed by automatic annotation (unreviewed entries).

Member: enoyl-[acyl-carrier-protein] reductase (NADH) (EC 1.3.1.9). Genes: EV664_102439 (A0A4R6FV09)
  a 2,3-saturated acyl-[ACP] + NAD(+) = a (2E)-enoyl-[ACP] + NADH + H(+) [RHEA:10240]
Member: beta-ketoacyl-[acyl-carrier-protein] synthase III (EC 2.3.1.180). Genes: fabH (EV664_10592, A0A4R6FQA3)
  malonyl-[ACP] + acetyl-CoA + H(+) = 3-oxobutanoyl-[ACP] + CO2 + CoA [RHEA:12080]
Member: 3-oxoacyl-[acyl-carrier-protein] reductase (EC 1.1.1.100). Genes: EV664_101399 (A0A4R6FXZ7)
  a (3R)-hydroxyacyl-[ACP] + NADP(+) = a 3-oxoacyl-[ACP] + NADPH + H(+) [RHEA:17397]
Member: beta-ketoacyl-[acyl-carrier-protein] synthase I (EC 2.3.1.41); beta-ketoacyl-[acyl-carrier-protein] synthase II (EC 2.3.1.179). Genes: EV664_101397 (A0A4R6FZJ0)
  a fatty acyl-[ACP] + malonyl-[ACP] + H(+) = a 3-oxoacyl-[ACP] + holo-[ACP] + CO2 [RHEA:22836]
  (9Z)-hexadecenoyl-[ACP] + malonyl-[ACP] + H(+) = 3-oxo-(11Z)-octadecenoyl-[ACP] + holo-[ACP] + CO2 [RHEA:55040]
Other members. Genes: EV664_10955 (A0A4R6FJF4), acpP (EV664_101398, A0A4R6FY01)

Pathway: fatty acid biosynthesis (lipid metabolism) in Stakelama pacifica.
